# Biosynthesis of various plant secondary metabolites - Qipengyuania spongiae
KEGG pathway qsp00999
Organism: Qipengyuania spongiae (Prokaryotes > Bacteria > Alphaproteobacteria > Qipengyuania)
Genes are placed on KEGG's reference pathway by orthology. The organism may not use every step.
Class: Metabolism > Biosynthesis of other secondary metabolites

## Reactions
- L-Methionine => S-Adenosyl-L-methionine. Orthophosphate + Diphosphate + S-Adenosyl-L-methionine <=> ATP + L-Methionine + H2O (R00177, EC 2.5.1.6). Catalysed by S-adenosylmethionine synthetase: metK (L1F33_01865).
- 3-Dehydroshikimate => 3,5-Dehydroshikimate. 3-Dehydroshikimate + NADP+ <=> 3,5-Dehydroshikimate + NADPH + H+ (R12885, EC 1.1.1.25). Catalysed by shikimate dehydrogenase: L1F33_03260.
